Organism: Clostridium colicanis DSM 13634. Proteins placed by automatic annotation (unreviewed entries).

Member: glycine hydroxymethyltransferase (EC 2.1.2.1). Genes: glyA (CLCOL_00330, A0A151AR59)
  (6R)-5,10-methylene-5,6,7,8-tetrahydrofolate + glycine + H2O = (6S)-5,6,7,8-tetrahydrofolate + L-serine [RHEA:15481]
Member: methylenetetrahydrofolate reductase (NADH) (EC 1.5.1.54); methylenetetrahydrofolate reductase [NAD(P)H] (EC 1.5.1.20). Genes: metF (CLCOL_13800, A0A151AN03)
  (6S)-5-methyl-5,6,7,8-tetrahydrofolate + NAD(+) = (6R)-5,10-methylene-5,6,7,8-tetrahydrofolate + NADH + H(+) [RHEA:19821]
Member: formate--tetrahydrofolate ligase (EC 6.3.4.3). Genes: fhs (CLCOL_16330, A0A151AMJ6)
  (6S)-5,6,7,8-tetrahydrofolate + formate + ATP = (6R)-10-formyltetrahydrofolate + ADP + phosphate [RHEA:20221]
Member: methylenetetrahydrofolate dehydrogenase (NADP(+)) (EC 1.5.1.5); methenyltetrahydrofolate cyclohydrolase (EC 3.5.4.9). Genes: folD (CLCOL_04560, A0A151AQA6)
  (6R)-5,10-methylene-5,6,7,8-tetrahydrofolate + NADP(+) = (6R)-5,10-methenyltetrahydrofolate + NADPH [RHEA:22812]
  (6R)-5,10-methenyltetrahydrofolate + H2O = (6R)-10-formyltetrahydrofolate + H(+) [RHEA:23700]

Pathway: tetrahydrofolate interconversion (one-carbon metabolism) in Clostridium colicanis DSM 13634.
